L-lysine biosynthesis via DAP pathway in Halobaculum gomorrense

Class: Amino-acid biosynthesis. Proteins placed by automatic annotation (unreviewed entries).

Sub-pathway: (S)-tetrahydrodipicolinate from L-aspartate
Step 1 of 4: aspartate kinase (EC 2.7.2.4). Genes: SAMN05443636_2537 (A0A1M5SV47)
  L-aspartate + ATP = 4-phospho-L-aspartate + ADP [RHEA:23776]
Step 3 of 4: 4-hydroxy-tetrahydrodipicolinate synthase (EC 4.3.3.7). Genes: dapA (SAMN05443636_1452, A0A1M5P457)
  L-aspartate 4-semialdehyde + pyruvate = (2S,4S)-4-hydroxy-2,3,4,5-tetrahydrodipicolinate + H2O + H(+) [RHEA:34171]
Step 4 of 4: 4-hydroxy-tetrahydrodipicolinate reductase (EC 1.17.1.8). Genes: dapB (SAMN05443636_1453, A0A1M5P449)
  (S)-2,3,4,5-tetrahydrodipicolinate + NAD(+) + H2O = (2S,4S)-4-hydroxy-2,3,4,5-tetrahydrodipicolinate + NADH + H(+) [RHEA:35323]
  (S)-2,3,4,5-tetrahydrodipicolinate + NADP(+) + H2O = (2S,4S)-4-hydroxy-2,3,4,5-tetrahydrodipicolinate + NADPH + H(+) [RHEA:35331]

Sub-pathway: DL-2,6-diaminopimelate from LL-2,6-diaminopimelate
Step 1 of 1: diaminopimelate epimerase (EC 5.1.1.7). Genes: dapF (SAMN05443636_1456, A0A1M5P4K0)
  (2S,6S)-2,6-diaminopimelate = meso-2,6-diaminopimelate [RHEA:15393]

Sub-pathway: L-lysine from DL-2,6-diaminopimelate
Step 1 of 1: diaminopimelate decarboxylase (EC 4.1.1.20). Genes: lysA (SAMN05443636_1455, A0A1M5P486)
  meso-2,6-diaminopimelate + H(+) = L-lysine + CO2 [RHEA:15101]
